A KEGG organism pathway
Organism: Chlorocebus sabaeus (green monkey) (Eukaryotes > Animals > Mammals > Primates)
The steps and any description are KEGG's general ones. This genome's genes are matched to them by orthology.

[Genes]
- PSMD3 (103243526): proteasome 26S subunit, non-ATPase 3 [K03033]
- PSMD9 (103239294): proteasome 26S subunit, non-ATPase 9 [K06693]
- PSMD12 (103243162): proteasome 26S subunit, non-ATPase 12 [K03035]
- PSMD11 (103242697): proteasome 26S subunit, non-ATPase 11 [K03036]
- PSMD6 (103227837): proteasome 26S subunit, non-ATPase 6 [K03037]
- PSMD7 (103233205): proteasome 26S subunit, non-ATPase 7 [K03038]
- 103223878: 26S proteasome non-ATPase regulatory subunit 7-like [K03038]
- PSMD13 (103241732): proteasome 26S subunit, non-ATPase 13 [K03039]
- PSMD14 (103217175): proteasome 26S subunit, non-ATPase 14 [K03030]
- PSMD8 (103234629): proteasome 26S subunit, non-ATPase 8 [K03031]
- SEM1 (103226516): SEM1, 26S proteasome complex subunit [K10881]
- PSMD4 (103224043): proteasome 26S subunit, non-ATPase 4 [K03029]
- PSMD2 (103221134): proteasome 26S subunit, non-ATPase 2 [K03028]
- PSMD1 (103218332): proteasome 26S subunit, non-ATPase 1 [K03032]
- ADRM1 (103243081): adhesion regulating molecule 1 [K06691]
- PSMC2 (103226684): proteasome 26S subunit, ATPase 2 [K03061]
- PSMC1 (103229536): proteasome 26S subunit, ATPase 1 [K03062]
- PSMC5 (103243218): proteasome 26S subunit, ATPase 5 [K03066]
- PSMC6 (103228995): proteasome 26S subunit, ATPase 6 [K03064]
- PSMC3 (103236098): proteasome 26S subunit, ATPase 3 [K03065]
- PSMC4 (103234690): proteasome 26S subunit, ATPase 4 [K03063]
- PSME1 (103228709): proteasome activator subunit 1 [K06696]
- PSME2 (103228712): proteasome activator subunit 2 [K06697]
- PSME3 (103243385): proteasome activator subunit 3 [K06698]
- PSME4 (103220266): proteasome activator subunit 4 [K06699]
- PSMA6 (103228819): proteasome subunit alpha 6 [K02730; EC 3.4.25.1]
- PSMA2 (103226162): proteasome subunit alpha 2 [K02726; EC 3.4.25.1]
- PSMA4 (103245250): proteasome subunit alpha 4 [K02728; EC 3.4.25.1]
- PSMA8 (103222611): proteasome subunit alpha 8 [K02731; EC 3.4.25.1]
- PSMA7 (103243135): proteasome subunit alpha 7 [K02731; EC 3.4.25.1]
- PSMA5 (103224293): proteasome subunit alpha 5 [K02729; EC 3.4.25.1]
- PSMA1 (103239807): proteasome subunit alpha 1 [K02725; EC 3.4.25.1]
- PSMA3 (103229087): proteasome subunit alpha 3 [K02727; EC 3.4.25.1]
- PSMB6 (103242203): proteasome subunit beta 6 [K02738; EC 3.4.25.1]
- PSMB7 (103239889): proteasome subunit beta 7 [K02739; EC 3.4.25.1]
- PSMB3 (103243561): proteasome subunit beta 3 [K02735; EC 3.4.25.1]
- PSMB2 (103225129): proteasome subunit beta 2 [K02734; EC 3.4.25.1]
- PSMB5 (103231457): proteasome subunit beta 5 [K02737; EC 3.4.25.1]
- PSMB1 (103240980): proteasome subunit beta 1 [K02732; EC 3.4.25.1]
- PSMB4 (103224033): proteasome subunit beta 4 [K02736; EC 3.4.25.1]
- PSMB9 (103221693): proteasome subunit beta 9 [K02741; EC 3.4.25.1]
- PSMB10 (103233253): proteasome subunit beta 10 [K02733; EC 3.4.25.1]
- PSMB8 (103221690): proteasome subunit beta 8 [K02740; EC 3.4.25.1]
- PSMB11 (103231459): proteasome subunit beta 11 [K11598; EC 3.4.25.1]
- IFNG (103238673): interferon gamma [K04687]
- PSMF1 (103215944): proteasome inhibitor subunit 1 [K06700]
- POMP (103214204): proteasome maturation protein [K11599]

This pathway is Proteasome - Chlorocebus sabaeus (green monkey).
KEGG pathway csab03050
Class: Genetic Information Processing > Folding, sorting and degradation

The proteasome is a protein-destroying apparatus involved in many essential cellular functions, such as regulation of cell cycle, cell differentiation, signal transduction pathways, antigen processing for appropriate immune responses, stress signaling, inflammatory responses, and apoptosis. It is capable of degrading a variety of cellular proteins in a rapid and timely fashion and most substrate proteins are modified by ubiquitin before their degradation by the proteasome. The proteasome is a large protein complex consisting of a proteolytic core called the 20S particle and ancillary factors that regulate its activity in various ways. The most common form is the 26S proteasome containing one 20S core particle and two 19S regulatory particles that enable the proteasome to degrade ubiquitinated proteins by an ATP-dependent mechanism. Another form is the immunoproteasome containing two 11S regulatory particles, PA28 alpha and PA28 beta, which are induced by interferon gamma under the conditions of intensified immune response. Other regulatory particles include PA28 gamma and PA200. Although PA28 gamma also belongs to a family of activators of the 20S proteasome, it is localized within the nucleus and forms a homoheptamer. PA28 gamma has been implicated in the regulation of cell cycle progression and apoptosis. PA200 has been identified as a large nuclear protein that stimulates proteasomal hydrolysis of peptides.

[Related pathways]
- Ubiquitin mediated proteolysis
